Clusters of the STRING functional association network
Organism: Candida albicans SC5314

H4 histone acetyltransferase complex, and Histone exchange: MSB2, CaO19.4677, CaO19.3399, EAF3, YAF9, EAF6, CaO19.6694, SWR1, VID21, EAF7, ESA1, SWC5, EPL1, SWC4, RVB2, YNG2, ARP6
H4 histone acetyltransferase complex: EAF3, YAF9, EAF6, CaO19.6694, VID21, EAF7, ESA1, EPL1, SWC4, YNG2
Piccolo NuA4 histone acetyltransferase complex, and Acetyltransferase activator activity: EAF6, VID21, ESA1, EPL1, YNG2
Histone exchange: CaO19.4677, CaO19.3399, SWR1, RVB2, ARP6
Ino80 complex, and SWR1-complex protein 3: ARP8, CaO19.835, CaO19.187, CaO19.3604, CaO19.1731, CaO19.2889, INO80, CaO19.190, RVB1, CaO19.504, ARP4, CaO19.2985
Ino80 complex: ARP8, CaO19.2889, INO80, RVB1, CaO19.504, ARP4
Mixed, incl. Extended PHD (ePHD) domain, and PWWP domain: CaO19.4068, CaO19.1259, SAS3, CaO19.3726, CaO19.3428, CaO19.5910
RSC-type complex, and SWI/SNF complex: CaO19.2964, CaO19.3027, CaO19.5093, CaO19.7234, CaO19.2070, NPL6, CaO19.2041, SNF2, SNF6, TAF14, CaO19.4488, CaO19.2265, CaO19.239, SNF5, CaO19.4544, SWI1, ARP9, CaO19.2473, CaO19.1441
RSC-type complex: CaO19.2964, CaO19.3027, CaO19.5093, CaO19.7234, CaO19.2070, NPL6, CaO19.2041, CaO19.2265, CaO19.239, ARP9, CaO19.2473
RSC-type complex: CaO19.3027, CaO19.7234, CaO19.2070, CaO19.2041, CaO19.239, ARP9
SWI/SNF complex: SNF2, TAF14, CaO19.4488, SNF5, SWI1
Mixed, incl. SAGA-type complex, and Transcription export complex 2: CaO19.3332, CaO19.2971, CaO19.6271, SAC3, CaO19.1767, UBP1, CAALFM_C307580WA, HIT1, CAALFM_C406880CA, CaO19.4312, CaO19.3945, TRA1, CaO19.3473, CaO19.7074, CaO19.7506, CaO19.485, CaO19.3858, SPT7, CaO19.7598, SPT3, GCN5, ADA2, CCW14, SPT20, CaO19.5276, SGF11, TRY5, CaO19.2544, CaO19.2063, SUS1, CaO19.307, NGG1
SAGA-type complex, and Fusaric acid resistance protein-like: CaO19.3332, CaO19.1767, UBP1, HIT1, CaO19.4312, TRA1, CaO19.3473, CaO19.7074, CaO19.7506, CaO19.3858, SPT7, CaO19.7598, SPT3, GCN5, ADA2, SPT20, SGF11, TRY5, CaO19.2544, CaO19.2063, CaO19.307, NGG1
SAGA-type complex, and Fusaric acid resistance protein-like: CaO19.3332, CaO19.1767, CaO19.4312, TRA1, CaO19.3473, CaO19.7074, CaO19.7506, SPT7, CaO19.7598, SPT3, GCN5, ADA2, SPT20, SGF11, CaO19.2063, CaO19.307, NGG1
SAGA complex: CaO19.1767, CaO19.4312, TRA1, CaO19.3473, CaO19.7074, SPT7, SPT3, GCN5, ADA2, SPT20, CaO19.307, NGG1
SAGA complex: TRA1, SPT3, GCN5, ADA2, NGG1
Mixed, incl. Small GTPase mediated signal transduction, and Cytokinesis: MSB1, TUS1, RGD1, CaO19.6277, RAC1, CYK3, CaO19.6240, SMI1, BUD6, PEA2, RAX2, SPA2, DCK1, DCK2, RHO3, BUD14, MKK2, RHO2, CaO19.210, CaO19.349, WSC1, RLM1, BEM1, BEM3, AXL2, MYO1, CDC24, CaO19.3501, WSC2, SAC7, CaO19.7079, BCK1, LMO1, LRG1, RSR1, INN1, MLC1, BUD5, RHO1, CST20, CDC42, BUD4, CaO19.2642, CaO19.6871, HOF1, BUD2, CRL1, BNR1, KEL1, BEM2, IQG1, ROM2, BNI1, RGA2, RDI1, RAX1, PKC1, CLA4
Transcription export complex 2, and SAC3/GANP family: CaO19.6271, SAC3, CAALFM_C406880CA, CaO19.3945, CaO19.485, CaO19.5276, SUS1
MAPK signaling pathway - yeast, and Actin cytoskeleton organization: MSB1, TUS1, RGD1, CaO19.6277, RAC1, CYK3, CaO19.6240, SMI1, BUD6, PEA2, SPA2, DCK1, DCK2, RHO3, BUD14, MKK2, RHO2, CaO19.210, CaO19.349, WSC1, RLM1, BEM1, BEM3, MYO1, CDC24, CaO19.3501, WSC2, SAC7, BCK1, LMO1, LRG1, INN1, MLC1, RHO1, CST20, CDC42, CaO19.2642, CaO19.6871, HOF1, CRL1, BNR1, KEL1, BEM2, IQG1, ROM2, BNI1, RGA2, RDI1, PKC1, CLA4
Mixed, incl. Contractile ring, and Rho (Ras homology) subfamily of Ras-like small GTPases: MSB1, RGD1, CaO19.6277, RAC1, CYK3, CaO19.6240, BUD6, PEA2, SPA2, DCK1, DCK2, RHO3, BUD14, RHO2, CaO19.349, BEM1, BEM3, MYO1, CDC24, CaO19.3501, LMO1, LRG1, INN1, MLC1, CST20, CDC42, CaO19.2642, CaO19.6871, HOF1, CRL1, BNR1, KEL1, IQG1, BNI1, RGA2, RDI1, CLA4
RNA polymerase, and Transcription elongation factor complex: RPB11, CDC73, ELA1, CaO19.1041, RPA190, CaO19.6340, RPC10, RPB4, RPC40, RPA12, MAF1, RPC53, CAALFM_C403040WA, CaO19.3103, CaO19.5608, CaO19.7116, RPA135, CaO19.7067, RTF1, CaO19.6903, CaO19.2594, RPC31, RPO21, TDS4, SPT6, RRN3, RPC19, CaO19.5847, RPB8, CaO19.6623, RPO26, ELC1, CaO19.4537, CaO19.3613, CaO19.2276, CDC68, RPC82, CaO19.443, CaO19.1248, RPC11, CaO19.5350, CaO19.3349, RPB7, CaO19.2528, IWS1, CaO19.2017, CaO19.6742, BUR2, CaO19.1619, CaO19.3990, SPT4, POB3, SPT5, RPA34, CRK1
Transcription elongation factor complex, and RNA polymerase II, core complex: RPB11, CDC73, ELA1, CaO19.1041, RPB4, CaO19.7116, CaO19.7067, RTF1, RPO21, SPT6, CaO19.6623, ELC1, CaO19.4537, CaO19.3613, CaO19.2276, CDC68, CaO19.1248, CaO19.5350, CaO19.3349, RPB7, IWS1, CaO19.6742, BUR2, CaO19.1619, SPT4, POB3, SPT5, CRK1
Transcription elongation factor complex, and RNA polymerase II, core complex: RPB11, CDC73, ELA1, RPB4, CaO19.7116, CaO19.7067, RTF1, RPO21, SPT6, CaO19.6623, ELC1, CaO19.4537, CaO19.3613, CaO19.2276, CDC68, CaO19.1248, CaO19.3349, RPB7, IWS1, CaO19.6742, SPT4, POB3, SPT5
RNA polymerase II, core complex, and Cdc73/Paf1 complex: RPB11, CDC73, RPB4, CaO19.7116, CaO19.7067, RTF1, RPO21, CaO19.4537, CaO19.3613, CaO19.2276, CDC68, CaO19.1248, CaO19.3349, RPB7, SPT4, POB3, SPT5
Mixed, incl. Small GTPase mediated signal transduction, and Myosin II complex: MSB1, RGD1, CaO19.6277, RAC1, DCK1, DCK2, RHO3, RHO2, CaO19.349, BEM1, BEM3, MYO1, CDC24, CaO19.3501, LMO1, LRG1, MLC1, CST20, CDC42, CaO19.2642, CaO19.6871, CRL1, IQG1, RGA2, RDI1, CLA4
RNA polymerase II, core complex: RPB11, RPB4, RPO21, CaO19.2276, CaO19.1248, CaO19.3349, RPB7
RNA polymerase II C-terminal domain binding: CDC73, CaO19.7116, CaO19.7067, RTF1, CaO19.3613
Mixed, incl. Rho (Ras homology) subfamily of Ras-like small GTPases, and Myosin II complex: RGD1, RAC1, RHO3, RHO2, CaO19.349, BEM1, MYO1, CDC24, LRG1, MLC1, CST20, CDC42, CaO19.2642, CRL1, IQG1, RGA2, RDI1, CLA4
Mixed, incl. Rho (Ras homology) subfamily of Ras-like small GTPases, and CRIB domain: RGD1, RAC1, RHO3, RHO2, BEM1, CDC24, LRG1, CST20, CDC42, CRL1, RGA2, RDI1, CLA4
cyclin/CDK positive transcription elongation factor complex, and Cyclin/Cyclin-like subunit Ssn8: CaO19.1041, CaO19.5350, BUR2, CaO19.1619, CRK1
RNA polymerase: RPA190, CaO19.6340, RPC10, RPC40, RPA12, RPC53, CAALFM_C403040WA, CaO19.3103, CaO19.5608, RPA135, CaO19.6903, CaO19.2594, RPC31, TDS4, RRN3, RPC19, CaO19.5847, RPB8, RPO26, RPC82, CaO19.443, RPC11, CaO19.2528, CaO19.2017, CaO19.3990, RPA34
RNA polymerase III complex: CaO19.6340, RPC10, RPC40, RPC53, CAALFM_C403040WA, CaO19.3103, CaO19.5608, CaO19.6903, RPC31, RPC19, CaO19.5847, RPB8, RPO26, RPC82, CaO19.443, RPC11, CaO19.3990
RNA polymerase III complex: CaO19.6340, RPC10, RPC40, CAALFM_C403040WA, CaO19.3103, RPC19, RPB8, RPO26, CaO19.443, RPC11, CaO19.3990
RNA polymerase I complex: CaO19.6340, RPC40, CAALFM_C403040WA, RPB8, CaO19.3990
CRIB domain, and PB1 domain: BEM1, CDC24, CST20, CDC42, CLA4
tRNA transcription: RPC10, CaO19.3103, RPC19, RPO26, CaO19.443
RNA polymerase III activity, and RNA polymerase Rpb2, domain 4: RPC53, CaO19.5608, CaO19.6903, CaO19.5847, RPC82
RNA polymerase I complex: RPA190, RPA12, RPA135, CaO19.2594, CaO19.2017
Basal transcription factors: TAF145, CaO19.2111, CaO19.1457, CaO19.1574, TAF60, CaO19.5297, TFB3, CaO19.1111, CaO19.4194, TSM1, RAD3, TAF19, CaO19.2857, CaO19.4388, TAF12L, CaO19.536, SUA72, TBP1, TFB5, CaO19.5846, CaO19.6923, CaO19.4542, TAF4, CaO19.5346, CaO19.3242, KIN28, CHL1, TAF12, CaO19.2682, SUA71, TOA2, TFG1, CaO19.4882, TFA1
Basal transcription factors: CaO19.2111, CaO19.1457, CaO19.5297, TFB3, CaO19.4194, RAD3, CaO19.2857, SUA72, TFB5, CaO19.5846, CaO19.4542, KIN28, CaO19.2682, SUA71, TOA2, TFG1, CaO19.4882, TFA1
